One subsystem of EMBL GEMs Hoeflea phototrophica DFL 43, a genome-scale metabolic model of Hoeflea phototrophica DFL 43: 6 reactions and 6 genes.
The model file names no subsystems; reactions are grouped by the subsystem or pathway that their identifiers have in BiGG, VMH, KEGG or MetaCyc, so a group may be only a fragment of its pathway.

- H2O + 3'-AMP → Adenosine + Phosphate in the cytosol. 3  nucleotidase  3  AMP (EC 3.1.3.6), encoded by WP_007197586.1.
- H2O + 3'-UMP → Phosphate + Uridine in the cytosol. 3  nucleotidase  3  UMP (EC 3.1.3.6), encoded by WP_007197586.1.
- H2O + 3'-cmp → Cytidine + Phosphate in the cytosol. 3  nucleotidase  3  cMP (EC 3.1.3.6), encoded by WP_007197586.1.
- H2O + 3'-GMP → Guanosine + Phosphate in the cytosol. 3  nucleotidase  guanosine 3  phosphate (EC 3.1.3.6), encoded by WP_007197586.1.
- ATP + N2-Formyl-N1-(5-phospho-D-ribosyl)glycinamide + L-Glutamine + H2O → ADP + 2-(Formamido)-N1-(5-phospho-D-ribosyl)acetamidine + L-Glutamate + 2 H+ + Phosphate in the cytosol. Phosphoribosylformylglycinamidine synthase (EC 6.3.5.3), encoded by WP_007197668.1 and WP_007197669.1 and WP_007197673.1.
- 2 H2O + O2 + Urate → Allantoin + CO2 + Hydrogen peroxide in the cytosol. Uricase (EC 1.7.3.3), encoded by WP_007196404.1 or WP_007196406.1.

Subsystem: Nucleotides and nucleic acids